Flp/Tad pili in Halalkalicoccus jeotgali B3

Genome GCF_000196895.1 (Euryarchaeota); 1 of 12 orthologous groups present.

- TadB, Flp/Tad pilus assembly platform protein TadB (COG4965): HACJB3_RS10575 (WP_008416894.1, 669 aa)
Not found in this genome: CpaA (COG4960), CpaB (COG3745), CpaC (COG4964), CpaE (COG4963), CpaF (COG4962), Flp (COG3847), RcpB (COG6008), TadC (COG2064), TadD (COG5010), TadE (COG4961), TadF (COG6007)
